Vitamin B2 metabolism in Christensenella massiliensis Marseille P2438
Subsystem of AGORA2 Christensenella massiliensis Marseille P2438, a genome-scale metabolic model of Christensenella massiliensis Marseille P2438, version 2.01. It holds 3 reactions and 2 genes.

reaction | equation | compartment | EC | gene rule | PMID
GTPDPK: GTP diphosphokinase | ATP + GTP -> AMP + Guanosine 3-diphosphate 5-triphosphate + H+ | cytosol | 2.7.6.5 | BN6468_RS10825 | -
RBFK: Riboflavin Kinase | ATP + Riboflavin -> ADP + FMN + H+ | cytosol | 2.7.1.26 | BN6468_RS11490 and BN6468_RS11490 | -
FMNAT: FMN Adenylyltransferase | ATP + FMN + H+ -> FAD + Diphosphate | cytosol | 2.7.7.2 | BN6468_RS11490 and BN6468_RS11490 | -

Genes: BN6468_RS11490, BN6468_RS10825